Pathway: Flagellar assembly - Staphylococcus muscae
KEGG pathway smus02040
Organism: Staphylococcus muscae (Prokaryotes > Bacteria > Bacilli > Staphylococcus)
Projected from a reference pathway through KEGG orthologs, so not all of it need apply to this organism.
Only part of this genome's gene assignments is listed here.
Class: Cellular Processes > Cell motility

Genes
* C7J88_05270: amino acid ABC transporter substrate-binding protein [K02424]
